A KEGG organism pathway
Organism: Chromobacterium violaceum (Prokaryotes > Bacteria > Betaproteobacteria > Chromobacterium)
The steps and any description are KEGG's general ones. This genome's genes are matched to them by orthology.

[Reaction sequence 1 (genes listed for only part of it)]
Step 1: Glycine => L-Serine. 5,10-Methylenetetrahydrofolate + Glycine + H2O <=> Tetrahydrofolate + L-Serine (R00945, EC 2.1.2.1). Catalysed by glycine hydroxymethyltransferase: glyA (CV_1286).
Step 2: L-Serine => Hydroxypyruvate. Reaction R00588. No gene is listed for this step.
Step 3: Hydroxypyruvate => D-Glycerate. D-Glycerate + NAD+ <=> Hydroxypyruvate + NADH + H+ (R01388, EC 1.1.1.29). Catalysed by glycerate dehydrogenase: CV_3789.
Step 4: D-Glycerate => 2-Phospho-D-glycerate. D-Glycerate + ATP <=> 2-Phospho-D-glycerate + ADP (R08572, EC 2.7.1.165). Catalysed by glycerate 2-kinase: ttuD (CV_3660).
Step 5: 2-Phospho-D-glycerate <=> Phosphoenolpyruvate. Reaction R00658. No gene is listed for this step.
Step 6: Phosphoenolpyruvate => Oxaloacetate. Orthophosphate + Oxaloacetate <=> H2O + Phosphoenolpyruvate + CO2 (R00345, EC 4.1.1.31). Catalysed by phosphoenolpyruvate carboxylase: ppc (CV_0055).
Step 7: Oxaloacetate => (S)-Malate. (S)-Malate + NAD+ <=> Oxaloacetate + NADH + H+ (R00342, EC 1.1.1.37). Catalysed by malate dehydrogenase: mdh (CV_1062).
Step 8: (S)-Malate => L-Malyl-CoA. Reaction R01256. No gene is listed for this step.
Step 9: L-Malyl-CoA => Glyoxylate. Reaction R00473. No gene is listed for this step.
Step 10: Glyoxylate => Glycine. Reaction R00588. No gene is listed for this step.

[Reaction sequence 2 (genes listed for only part of it)]
Step 1: 3-Phospho-D-glycerate => 3-Phosphonooxypyruvate. Reaction R01513. No gene is listed for this step.
Step 2: 3-Phosphonooxypyruvate => O-Phospho-L-serine. O-Phospho-L-serine + 2-Oxoglutarate <=> 3-Phosphonooxypyruvate + L-Glutamate (R04173, EC 2.6.1.52). Catalysed by phosphoserine aminotransferase: serC (CV_2301).
Step 3: O-Phospho-L-serine => L-Serine. O-Phospho-L-serine + H2O <=> L-Serine + Orthophosphate (R00582, EC 3.1.3.3). Catalysed by phosphoserine phosphatase: serB (CV_3516).

[Reaction sequence 3 (genes listed for only part of it)]
Step 1: Formaldehyde => Glycerone. Reaction R01440. No gene is listed for this step.
Step 2: Glycerone => Glycerone phosphate. Reaction R01011. No gene is listed for this step.
Step 3: Glycerone phosphate <=> D-Fructose 1,6-bisphosphate. D-Fructose 1,6-bisphosphate <=> Glycerone phosphate + D-Glyceraldehyde 3-phosphate (R01068, EC 4.1.2.13). Catalysed by fructose-bisphosphate aldolase, class II: agaY (CV_0187).
Step 4: D-Fructose 1,6-bisphosphate => D-Fructose 6-phosphate. D-Fructose 1,6-bisphosphate + H2O <=> D-Fructose 6-phosphate + Orthophosphate (R00762, EC 3.1.3.11). Catalysed by fructose-1,6-bisphosphatase I: fbp (CV_2427).

[Further reactions]
Acetate <=> Acetyl phosphate. ATP + Acetate <=> ADP + Acetyl phosphate (R00315, EC 2.7.2.1). Catalysed by acetate kinase: ackA (CV_1531), CV_3745.
Acetyl phosphate <=> Acetyl-CoA. Acetyl-CoA + Orthophosphate <=> CoA + Acetyl phosphate (R00230, EC 2.3.1.8). Catalysed by phosphate acetyltransferase: ptb (CV_3744); phosphate acetyltransferase: pta (CV_1530).
Acetate <=> Acetyl-CoA. ATP + Acetate + CoA <=> AMP + Diphosphate + Acetyl-CoA (R00235, EC 6.2.1.1). Catalysed by acetyl-CoA synthetase: acsA (CV_3282).
D-Glyceraldehyde 3-phosphate => (5-Formylfuran-3-yl)methyl phosphate. (5-Formylfuran-3-yl)methyl phosphate + Orthophosphate + 2 H2O <=> 2 D-Glyceraldehyde 3-phosphate (R10935, EC 4.2.3.153). Catalysed by (5-formylfuran-3-yl)methyl phosphate synthase: CV_3961.
(2R)-O-Phospho-3-sulfolactate => (2R)-3-Sulfolactate. (2R)-O-Phospho-3-sulfolactate + H2O <=> (2R)-3-Sulfolactate + Orthophosphate (R05789, EC 3.1.3.71). Catalysed by 2-phosphosulfolactate phosphatase: CV_4323.
(2R)-3-Sulfolactate => 3-Sulfopyruvate. (2R)-3-Sulfolactate + NAD+ <=> 3-Sulfopyruvate + NADH + H+ (R07136, EC 1.1.1.37). Catalysed by malate dehydrogenase: mdh.
D-Fructose 6-phosphate => D-Fructose 1,6-bisphosphate. ATP + D-Fructose 6-phosphate <=> ADP + D-Fructose 1,6-bisphosphate (R00756, EC 2.7.1.11). Catalysed by ATP-dependent phosphofructokinase / diphosphate-dependent phosphofructokinase: pfkA (CV_1745).
L-Serine => 5,10-Methylenetetrahydromethanopterin. L-Serine + 5,6,7,8-Tetrahydromethanopterin <=> 5,10-Methylenetetrahydromethanopterin + Glycine + H2O (R09099, EC 2.1.2.1). Catalysed by glycine hydroxymethyltransferase: glyA.
2-Phospho-D-glycerate <=> 3-Phospho-D-glycerate (R01518, EC 5.4.2.11, 5.4.2.12). Catalysed by 2,3-bisphosphoglycerate-independent phosphoglycerate mutase: pgm (CV_3352); 2,3-bisphosphoglycerate-dependent phosphoglycerate mutase: gpmB (CV_3211).
Formate => CO2. Formate + NAD+ <=> H+ + CO2 + NADH (R00519, EC 1.17.1.9). Catalysed by formate dehydrogenase major subunit: fdnG (CV_3839); formate dehydrogenase iron-sulfur subunit: fdoH (CV_3840); formate dehydrogenase subunit gamma: fdoI (CV_3841).
Pyruvate => Phosphoenolpyruvate. ATP + Pyruvate + H2O <=> AMP + Phosphoenolpyruvate + Orthophosphate (R00199, EC 2.7.9.2). Catalysed by pyruvate, water dikinase: ppsA (CV_3709).
S-(Hydroxymethyl)glutathione => S-Formylglutathione. S-(Hydroxymethyl)glutathione + NAD+ <=> S-Formylglutathione + NADH + H+ (R06983, EC 1.1.1.284). Catalysed by S-(hydroxymethyl)glutathione dehydrogenase / alcohol dehydrogenase: adhC (CV_0740).
S-Formylglutathione => Formate. S-Formylglutathione + H2O <=> Formate + Glutathione (R00527, EC 3.1.2.12). Catalysed by S-formylglutathione hydrolase: CV_0739.

Name of this pathway: Methane metabolism - Chromobacterium violaceum
KEGG pathway cvi00680
Class: Metabolism > Energy metabolism
